Organism: Pseudoxanthomonas indica. Proteins placed by automatic annotation (unreviewed entries).

Sub-pathway: sulfite from sulfate
Step 1 of 3: sulfate adenylyltransferase (EC 2.7.7.4). Genes: cysD (SAMN06296058_1038, A0A1T5JST2)
  sulfate + ATP + H(+) = adenosine 5'-phosphosulfate + diphosphate [RHEA:18133]
Step 1 of 3: sulfate adenylyltransferase (EC 2.7.7.4); adenylyl-sulfate kinase (EC 2.7.1.25). Genes: cysN (SAMN06296058_1037, A0A1T5JS29)
  sulfate + ATP + H(+) = adenosine 5'-phosphosulfate + diphosphate [RHEA:18133]
  adenosine 5'-phosphosulfate + ATP = 3'-phosphoadenylyl sulfate + ADP + H(+) [RHEA:24152]
Step 3 of 3: phosphoadenylyl-sulfate reductase (thioredoxin) (EC 1.8.4.8). Genes: cysH (SAMN06296058_1041, A0A1T5JSI7)
  [thioredoxin]-disulfide + sulfite + adenosine 3',5'-bisphosphate + 2 H(+) = [thioredoxin]-dithiol + 3'-phosphoadenylyl sulfate [RHEA:11724]

Sub-pathway: hydrogen sulfide from sulfite (NADPH route)
Step 1 of 1: assimilatory sulfite reductase (NADPH) (EC 1.8.1.2). Genes: cysI (SAMN06296058_1040, A0A1T5JSC8)
  hydrogen sulfide + 3 NADP(+) + 3 H2O = sulfite + 3 NADPH + 4 H(+) [RHEA:13801]

Pathway: hydrogen sulfide biosynthesis (sulfur metabolism) in Pseudoxanthomonas indica.
